Nucleotide excision repair - Actimicrobium sp. CCC2.4
KEGG pathway actb03420
Organism: Actimicrobium sp. CCC2.4 (Prokaryotes > Bacteria > Betaproteobacteria > Actimicrobium)
Projected from a reference pathway through KEGG orthologs, so not all of it need apply to this organism.
Class: Genetic Information Processing > Replication and repair

[Genes]
  mfd (RHM62_11055): transcription-repair coupling factor [K03723; EC 5.6.2.4]
  uvrA (RHM62_00390): excinuclease ABC subunit UvrA [K03701]
  RHM62_01800: excinuclease ABC subunit UvrA [K03701]
  uvrB (RHM62_10560): excinuclease ABC subunit UvrB [K03702]
  uvrC (RHM62_08690): excinuclease ABC subunit UvrC [K03703]
  RHM62_01835: ATP-dependent helicase [K03657; EC 5.6.2.4]
  RHM62_05125: UvrD-helicase domain-containing protein [K03657; EC 5.6.2.4]
  polA (RHM62_18235): DNA polymerase I [K02335; EC 2.7.7.7]
  ligA (RHM62_12650): NAD-dependent DNA ligase LigA [K01972; EC 6.5.1.2]
  RHM62_13425: ATP-dependent DNA helicase [K10844; EC 5.6.2.3]
